A KEGG organism pathway
Organism: Heliangelus exortis (tourmaline sunangel)
The steps and any description are KEGG's general ones. This genome's genes are matched to them by orthology.
Only part of this genome's gene assignments is listed here.

## Reactions
  Pyridoxal => 4-Pyridoxate. Pyridoxal + Oxygen + H2O <=> 4-Pyridoxate + Hydrogen peroxide (R01709, EC 1.2.3.1). Catalysed by aldehyde oxidase: AOX1 (139797902).

The pathway described above: Vitamin B6 metabolism - Heliangelus exortis (tourmaline sunangel)
KEGG pathway hek00750
Class: Metabolism > Metabolism of cofactors and vitamins
